EMBL GEMs Bernardetia litoralis DSM 6794: Murein Biosynthesis
Organism: Bernardetia litoralis DSM 6794
11 reactions and 5 genes.
The model file names no subsystems; reactions are grouped by the subsystem or pathway that their identifiers have in BiGG, VMH, KEGG or MetaCyc, so a group may be only a fragment of its pathway.

- N-Acetyl-D-mannosamine + H2O + Phosphoenolpyruvate -> N-Acetylneuraminate + Phosphate in the cytosol. N-Acetylneuraminate pyruvate-lyase (EC 2.5.1.56), encoded by WP_014799278.1.
- H2O + Two linked disacharide pentapeptide and tripeptide murein units (uncrosslinked, middle of chain) -> D-Alanine + Two linked disacharide tetrapeptide and tripeptide murein units (uncrosslinked, middle of chain) in the periplasm. Murein D,D-carboxypeptidase (murein5p3p) (periplasm) (EC 3.4.16.4), no gene assigned.
- H2O + Two linked disacharide tetrapeptide murein units (uncrosslinked, middle of chain) -> D-Alanine + Two linked disacharide tetrapeptide and tripeptide murein units (uncrosslinked, middle of chain) in the periplasm. Murein L,D-carboxypeptidase (murein4p4p) (periplasm) (EC 3.4.17.13), no gene assigned.
- 2 Undecaprenyl-diphospho-N-acetylmuramoyl-(N-acetylglucosamine)-L-ala-D-glu-meso-2,6-diaminopimeloyl-D-ala-D-ala [cytosol] -> 2 H+ [cytosol] + 2 Undecaprenyl diphosphate [cytosol] + Two linked disacharide pentapeptide murein units (uncrosslinked, middle of chain) [periplasm]. Murein polymerizing transglycosylase, encoded by WP_014797017.1 or WP_014797730.1 or WP_014799757.1.
- Two linked disacharide pentapeptide murein units (uncrosslinked, middle of chain) -> D-Alanine + Two disacharide linked murein units, pentapeptide crosslinked tetrapeptide (A2pm->D-ala) (middle of chain) in the periplasm. Murein crosslinking transpeptidase 1A:(A2pm->D-ala) (periplasm), encoded by WP_014798711.1.
- H2O + Two disacharide linked murein units, pentapeptide crosslinked tetrapeptide (A2pm->D-ala) (middle of chain) -> D-Alanine + Two disacharide linked murein units, tetrapeptide corsslinked tetrapeptide (A2pm->D-ala) (middle of chain) in the periplasm. Murein D,D-carboxypeptidase (murein5px4p) (periplasm) (EC 3.4.16.4), no gene assigned.
- Two linked disacharide pentapeptide murein units (uncrosslinked, middle of chain) -> D-Alanyl-D-alanine + Two disacharide linked murein units, pentapeptide corsslinked tripeptide (A2pm->A2pm) (middle of chain) in the periplasm. Murein crosslinking transpeptidase 1B:(A2pm->A2pm) (periplasm), encoded by WP_014798711.1.
- H2O + Two disacharide linked murein units, pentapeptide corsslinked tripeptide (A2pm->A2pm) (middle of chain) -> D-Alanyl-D-alanine + Two disacharide linked murein units, tripeptide crosslinked tripeptide (A2pm->A2pm) (middle of chain) in the periplasm. Murein L,D-carboxypeptidase (murein5px3p) (periplasm) (EC 3.4.17.13), no gene assigned.
- Undecaprenyl-diphospho-N-acetylmuramoyl-(N-acetylglucosamine)-L-ala-D-glu-meso-2,6-diaminopimeloyl-D-ala-D-ala [cytosol] + Two linked disacharide pentapeptide murein units (uncrosslinked, middle of chain) [periplasm] -> H+ [cytosol] + Undecaprenyl diphosphate [cytosol] + Three linked disacharide pentapeptide murein units (uncrosslinked, middle of chain) [periplasm]. Murein polymerizing transglycosylase 2 (three linked units), encoded by WP_014799757.1.
- Three linked disacharide pentapeptide murein units (uncrosslinked, middle of chain) -> 2 D-Alanine + Three disacharide linked murein units (pentapeptide crosslinked tetrapeptide (A2pm->D-ala) tetrapeptide corsslinked tetrapeptide (A2pm->D-ala)) (middle of chain) in the periplasm. Murein crosslinking transpeptidase 1A:(A2pm->D-ala) (periplasm), encoded by WP_014798711.1.
- H2O + Three disacharide linked murein units (pentapeptide crosslinked tetrapeptide (A2pm->D-ala) tetrapeptide corsslinked tetrapeptide (A2pm->D-ala)) (middle of chain) -> D-Alanine + Three disacharide linked murein units (tetrapeptide crosslinked tetrapeptide (A2pm->D-ala) & tetrapeptide corsslinked tetrapeptide (A2pm->D-ala)) (middle of chain) in the periplasm. Murein D,D-carboxypeptidase (murein5px4px4p) (periplasm) (EC 3.4.16.4), no gene assigned.